Arginine biosynthesis in Wujia chipingensis NSJ-4

Genome GCF_014337155.1 (Clostridia); 11 of 12 orthologous groups present.

- ArgA, N-acetylglutamate synthase (COG1246; EC 2.3.1.1): H9Q76_RS11965 (WP_227573532.1, 151 aa)
- ArgJ, Glutamate N-acetyltransferase (ornithine transacetylase) (COG1364; EC 2.3.1.1;EC 2.3.1.35): H9Q76_RS03215 (WP_249321607.1, 407 aa)
- ArgB, N-acetylglutamate kinase (COG0548; EC 2.7.2.8): H9Q76_RS03220 (WP_196021118.1, 301 aa)
- ArgC, N-acetyl-gamma-glutamylphosphate reductase (COG0002; EC 1.2.1.38): H9Q76_RS03210 (WP_021985685.1, 347 aa)
- ArgD, Acetylornithine aminotransferase (COG0160; EC 2.6.1.11): H9Q76_RS03970 (WP_021984150.1, 413 aa)
- ArgD, Acetylornithine aminotransferase (COG4992; EC 2.6.1.11;EC 2.6.1.17): H9Q76_RS08430 (WP_021985167.1, 403 aa), H9Q76_RS10495 (WP_249321065.1, 405 aa)
- CarA, Carbamoylphosphate synthase small subunit (COG0505; EC 6.3.5.5): H9Q76_RS05175 (WP_021986137.1, 357 aa)
- CarB, Carbamoylphosphate synthase large subunit (COG0458; EC 6.3.5.5): H9Q76_RS05180 (WP_249321781.1, 1066 aa), H9Q76_RS10195 (WP_117780536.1, 1072 aa)
- ArgF, Ornithine carbamoyltransferase (COG0078; EC 2.1.3.3): H9Q76_RS00740 (WP_021984884.1, 311 aa)
- ArgG, Argininosuccinate synthase (COG0137; EC 6.3.4.5): H9Q76_RS03205 (WP_021985686.1, 412 aa)
- ArgH, Argininosuccinate lyase (COG0165; EC 4.3.2.1): H9Q76_RS08865 (WP_196021040.1, 459 aa)
Not found in this genome: ArgE (COG0624)
